Degradation of flavonoids - Devosia oryziradicis
KEGG pathway doy00946
Organism: Devosia oryziradicis (Prokaryotes > Bacteria > Alphaproteobacteria > Devosia)
Projected from a reference pathway through KEGG orthologs, so not all of it need apply to this organism.
Class: Metabolism > Biosynthesis of other secondary metabolites

Flavonoids are polyphenolic compounds with the C6-C3-C6 skeleton structure. Natural flavonoids, including their O-glycoside and C-glycoside forms, are synthesized as plant secondary metabolites and thus ubiquitously found in foods of plant origin. Because of the potential health benefits of dietary flavonoids, there has been much interest in characterizing the involvement of gut microbiome and identifying key metabolites and their interactions. For example, equol metabolized from soy products is known to have estrogenic activity.

Reactions:
Daidzin => Daidzein. Daidzin + H2O <=> Daidzein + beta-D-Glucose (R13051, EC 3.2.1.21). Catalysed by beta-glucosidase: JI749_04475; beta-glucosidase: JI749_16500.
Genistin => Genistein. Genistin + H2O <=> Genistein + beta-D-Glucose (R13052, EC 3.2.1.21). Catalysed by beta-glucosidase: JI749_04475; beta-glucosidase: JI749_16500.
Isoquercitrin => Quercetin. Isoquercitrin + H2O <=> Quercetin + beta-D-Glucose (R13065, EC 3.2.1.21). Catalysed by beta-glucosidase: JI749_04475; beta-glucosidase: JI749_16500.
Naringenin 7-O-beta-D-glucoside => Naringenin. Naringenin 7-O-beta-D-glucoside + H2O <=> Naringenin + beta-D-Glucose (R13081, EC 3.2.1.21). Catalysed by beta-glucosidase: JI749_04475; beta-glucosidase: JI749_16500.
